Isopentenyl diphosphate biosynthesis via mevalonate pathway in Tolypocladium paradoxum

Class: Isoprenoid biosynthesis. Proteins placed by automatic annotation (unreviewed entries).

Sub-pathway: isopentenyl diphosphate from (R)-mevalonate
Step 1 of 3: mevalonate kinase (EC 2.7.1.36). Genes: TPAR_08752 (A0A2S4KLK1), TPAR_01937 (A0A2S4L605)
  (R)-mevalonate + ATP = (R)-5-phosphomevalonate + ADP + H(+) [RHEA:17065]
Step 2 of 3: phosphomevalonate kinase (EC 2.7.4.2). Genes: TPAR_06758 (A0A2S4KS80)
  (R)-5-phosphomevalonate + ATP = (R)-5-diphosphomevalonate + ADP [RHEA:16341]
Step 3 of 3: diphosphomevalonate decarboxylase (EC 4.1.1.33). Genes: TPAR_00652 (A0A2S4L9R0)
  (R)-5-diphosphomevalonate + ATP = isopentenyl diphosphate + ADP + CO2 + phosphate [RHEA:23732]
